# Protein biosynthesis > ribosome biogenesis > large ribosomal subunit (LSU) > LSU proteome > component RPL37a

Organism: Saccharum spontaneum
Source: MapMan bin assignment (PLAZA 5.0)

Genes assigned to this bin (10):
- Sspon.07G0002520-1A
- Sspon.07G0002520-1T
- Sspon.05G0026500-1B
- Sspon.04G0028840-1B
- Sspon.05G0026500-3D
- Sspon.04G0028840-3D
- Sspon.05G0026500-2C
- Sspon.07G0002520-3D
- Sspon.04G0028840-1P
- Sspon.04G0028840-2C

Identifier: 17.1.2.1.40
Parent bin: Protein biosynthesis > ribosome biogenesis > large ribosomal subunit (LSU) > LSU proteome
